Organism: Jezberella montanilacus. Proteins placed by automatic annotation (unreviewed entries).

Member: UDP-N-acetylglucosamine diphosphorylase (EC 2.7.7.23); glucosamine-1-phosphate N-acetyltransferase (EC 2.3.1.157). Genes: glmU (BCM14_1188, A0A2T0XHG2)
  N-acetyl-alpha-D-glucosamine 1-phosphate + UTP + H(+) = UDP-N-acetyl-alpha-D-glucosamine + diphosphate [RHEA:13509]
  alpha-D-glucosamine 1-phosphate + acetyl-CoA = N-acetyl-alpha-D-glucosamine 1-phosphate + CoA + H(+) [RHEA:13725]
Member: UDP-3-O-(3-hydroxymyristoyl)glucosamine N-acyltransferase (EC 2.3.1.191). Genes: lpxD (BCM14_0392, A0A2T0XJ53)
  a UDP-3-O-[(3R)-3-hydroxyacyl]-alpha-D-glucosamine + a (3R)-hydroxyacyl-[ACP] = a UDP-2-N,3-O-bis[(3R)-3-hydroxyacyl]-alpha-D-glucosamine + holo-[ACP] + H(+) [RHEA:53836]
Member: lipid-A-disaccharide synthase (EC 2.4.1.182). Genes: lpxB (BCM14_0389, A0A2T0XJ61)
  a lipid X + a UDP-2-N,3-O-bis[(3R)-3-hydroxyacyl]-alpha-D-glucosamine = a lipid A disaccharide + UDP + H(+) [RHEA:67828]

Pathway: LPS lipid A biosynthesis (bacterial outer membrane biogenesis) in Jezberella montanilacus.
